# RNA degradation - Littorina saxatilis
KEGG pathway lsax03018
Organism: Littorina saxatilis (Eukaryotes > Animals > other Protostomes > Mollusks)
Genes are placed on KEGG's reference pathway by orthology. The organism may not use every step.
Only part of this genome's gene assignments is listed here.
Class: Genetic Information Processing > Folding, sorting and degradation

The correct processing, quality control and turnover of cellular RNA molecules are critical to many aspects in the expression of genetic information. In eukaryotes, two major pathways of mRNA decay exist and both pathways are initiated by poly(A) shortening of the mRNA. In the 5' to 3' pathway, this is followed by decapping which then permits the 5' to 3' exonucleolytic degradation of transcripts. In the 3' to 5' pathway, the exosome, a large multisubunit complex, plays a key role. The exosome exists in archaeal cells, too. In bacteria, endoribonuclease E, a key enzyme involved in RNA decay and processing, organizes a protein complex called degradosome. RNase E or R interacts with the phosphate-dependent exoribonuclease polynucleotide phosphorylase, DEAD-box helicases, and additional factors in the RNA-degrading complex.

[Interactions and regulation (reference wiring, genes placed by orthology)]
* 138981394 [PAN2] binds 138968964 [PAN3].

[Genes]
* 138979885: 6-phosphofructokinase 1 [K00850; EC 2.7.1.11]
* 138953133: polyribonucleotide nucleotidyltransferase [K00962; EC 2.7.7.8]
* 138959616: poly(A)-specific ribonuclease PARN-like [K01148; EC 3.1.13.4]
* 138959506: non-canonical poly(A) RNA polymerase PAPD5/7 [K03514; EC 2.7.7.19]
* 138968828: exosome complex component RRP45 [K03678]
* 138967148: exosome complex component RRP4 [K03679]
* 138981554: molecular chaperone DnaK [K04043]
* 138982652: chaperonin GroEL [K04077; EC 5.6.1.7]
* 138982136: exosome complex component CSL4 [K07573]
* 138971355: CCR4-NOT transcription complex subunit 4-like isoform X1 [K10643; EC 2.3.2.27]
* 138948952: exosome complex component RRP41 [K11600]
* 138981394: PAB-dependent poly(A)-specific ribonuclease subunit 2 [K12571; EC 3.1.13.4]
* 138968964: PAB-dependent poly(A)-specific ribonuclease subunit 3 [K12572]
* 138958616: CCR4-NOT transcription complex subunit 3 [K12580]
* 138969386: CCR4-NOT transcription complex subunit 7/8 [K12581]
* 138978502: m7GpppX diphosphatase [K12584; EC 3.6.1.59]
* 138965264: exosome complex exonuclease DIS3/RRP44 [K12585; EC 3.1.13.-]
* 138969480: exosome complex component RRP43 [K12586]
* 138979355: exosome complex component MTR3 [K12587]
* 138974999: exosome complex component RRP42 [K12589]
* 138960089: exosome complex component RRP46 [K12590]
* 138978534: exosome complex exonuclease RRP6 [K12591; EC 3.1.13.-]
* 138952796: exosome complex protein LRP1 [K12592]
* 138967047: M-phase phosphoprotein 6, animal type [K12593]
* 138967106: ATP-dependent RNA helicase DOB1 [K12598; EC 5.6.2.6]
* 138949437: antiviral helicase SKI2 [K12599; EC 5.6.2.6]
* 138945628: superkiller protein 3 [K12600]
* 138950805: WD repeat-containing protein 61 [K12602]
* 138960009: CCR4-NOT transcription complex subunit 6 [K12603; EC 3.1.13.4]
* 138973116: CCR4-NOT transcription complex subunit 1 [K12604]
* 138962456: CCR4-NOT transcription complex subunit 2 [K12605]
* 138982043: CCR4-NOT transcription complex subunit 9 [K12606]
* 138971660: CCR4-NOT transcription complex subunit 10 [K12607]
* 138945411: mRNA-decapping enzyme subunit 2 [K12613; EC 3.6.1.62]
* 138974152: ATP-dependent RNA helicase DDX6/DHH1 [K12614; EC 5.6.2.7]
* 138973738: enhancer of mRNA-decapping protein 3 [K12615]
* 138965800: enhancer of mRNA-decapping protein 4 [K12616]
* 138962355: DNA topoisomerase 2-associated protein PAT1 [K12617]
* 138978321: 5'-3' exoribonuclease 1 [K12618; EC 3.1.13.-]
* 138952933: 5'-3' exoribonuclease 2 [K12619; EC 3.1.13.-]
* 138981798: U6 snRNA-associated Sm-like protein LSm1 [K12620]
* 138948605: U6 snRNA-associated Sm-like protein LSm2 [K12621]
* 138964060: U6 snRNA-associated Sm-like protein LSm3 [K12622]
* 138966641: U6 snRNA-associated Sm-like protein LSm4 [K12623]
* 138959223: U6 snRNA-associated Sm-like protein LSm5 [K12624]
* 138982483: U6 snRNA-associated Sm-like protein LSm6 [K12625]
* 138950086: U6 snRNA-associated Sm-like protein LSm7 [K12626]
* 138964994: U6 snRNA-associated Sm-like protein LSm8 [K12627]
* 138978877: ATP-dependent RNA helicase DHX36 [K14442; EC 5.6.2.6]
* 138972789: protein BTG3-like isoform X1 [K14443]
* 138963552: U8 snoRNA-decapping enzyme [K16855; EC 3.6.1.62, 3.6.1.64]
* 138982519: DIS3-like exonuclease 1 [K18681; EC 3.1.13.-]
